Biotin biosynthesis in Marivivens LCG002

Genome GCF_030264275.1 (Alphaproteobacteria); 5 of 8 orthologous groups present.

- UbiE, Ubiquinone/menaquinone biosynthesis C-methylase UbiE/MenG (COG2226): QQG91_RS02915 (WP_285771486.1, 259 aa), QQG91_RS08785 (WP_285769851.1, 253 aa), QQG91_RS10570 (WP_285770192.1, 255 aa), QQG91_RS11230 (WP_285770318.1, 226 aa), QQG91_RS14035 (WP_285770840.1, 272 aa), QQG91_RS14495 (WP_285770930.1, 250 aa), QQG91_RS15250 (WP_285772408.1, 253 aa)
- CypX, Cytochrome P450 (COG2124; EC 1.14.14.46): QQG91_RS04860 (WP_285771851.1, 387 aa), QQG91_RS05870 (WP_285772037.1, 460 aa)
  a C2-C8-saturated long-chain fatty acyl-[ACP] + 2 reduced [flavodoxin] + 3 O2 = 6-carboxyhexanoyl-[ACP] + a fatty aldehyde + 2 oxidized [flavodoxin] + 3 H2O + 3 H(+)
- BioF, 7-keto-8-aminopelargonate synthetase (COG0156; EC 2.3.1.47): QQG91_RS04980 (WP_285771870.1, 407 aa), QQG91_RS10865 (WP_285770249.1, 407 aa)
  6-carboxyhexanoyl-[ACP] + L-alanine + H(+) = (8S)-8-amino-7-oxononanoate + holo-[ACP] + CO2
- BioA, Adenosylmethionine-8-amino-7-oxononanoate aminotransferase (COG0161; EC 2.6.1.62): QQG91_RS02090 (WP_285771328.1, 459 aa), QQG91_RS11370 (WP_285770344.1, 456 aa), QQG91_RS11830 (WP_285770429.1, 464 aa)
  (8S)-8-amino-7-oxononanoate + S-adenosyl-L-methionine = S-adenosyl-4-methylsulfanyl-2-oxobutanoate + (7R,8S)-7,8-diammoniononanoate
- BirA2, Biotin-protein ligase (COG0340; EC 6.3.4.15): QQG91_RS04530 (WP_285771789.1, 253 aa)
  biotin + L-lysyl-[protein] + ATP = N(6)-biotinyl-L-lysyl-[protein] + AMP + diphosphate + H(+)
Not found in this genome: BioW (COG1424), BioD (COG0132), BioB (COG0502)
